Hyaluronan biosynthesis in Hirundo rustica rustica

Class: Glycan biosynthesis. Proteins placed by automatic annotation (unreviewed entries).

Member: hyaluronan synthase (EC 2.4.1.212). Genes: DUI87_07109 (A0A3M0KNX7)
  [hyaluronan](n) + UDP-N-acetyl-alpha-D-glucosamine = N-acetyl-beta-D-glucosaminyl-(1->4)-[hyaluronan](n) + UDP + H(+) [RHEA:20465]
  N-acetyl-beta-D-glucosaminyl-(1->4)-[hyaluronan](n) + UDP-alpha-D-glucuronate = [hyaluronan](n+1) + UDP + H(+) [RHEA:12528]
